Organism: Mobiluncus curtisii ATCC 43063, genome GCF_000196535.1 (Actinomycetota); 11 of 11 orthologous groups of one pathway present.

- MurA, UDP-N-acetylglucosamine enolpyruvyl transferase (COG0766; EC 2.5.1.7): HMPREF0573_RS05855 (WP_013189198.1, 439 aa)
- MurB, UDP-N-acetylmuramate dehydrogenase (COG0812; 1.3.1.98): HMPREF0573_RS04975 (WP_004007427.1, 426 aa)
- MurC, UDP-N-acetylmuramate-alanine ligase (COG0773; EC 6.3.2.8): HMPREF0573_RS07735 (WP_013189487.1, 499 aa)
- MurD, UDP-N-acetylmuramoylalanine-D-glutamate ligase (COG0771; EC 6.3.2.9): HMPREF0573_RS07720 (WP_013189484.1, 495 aa)
- MurE, UDP-N-acetylmuramyl tripeptide synthase (COG0769; EC 6.3.2.13): HMPREF0573_RS02475 (WP_236589774.1, 463 aa), HMPREF0573_RS07705 (WP_004010738.1, 516 aa)
- MurF, UDP-N-acetylmuramyl pentapeptide synthase (COG0770; EC 6.3.2.10): HMPREF0573_RS07710 (WP_013189482.1, 480 aa)
- Rfe, UDP-N-acetylmuramyl pentapeptide phosphotransferase/UDP-N-acetylglucosamine-1-phosphate transferase (COG0472; EC 2.7.8.13): HMPREF0573_RS05385 (WP_004007342.1, 394 aa), HMPREF0573_RS07715 (WP_013189483.1, 366 aa)
- MurG, UDP-N-acetylglucosamine:LPS N-acetylglucosamine transferase (COG0707; EC 2.4.1.227): HMPREF0573_RS07730 (WP_013189486.1, 390 aa)
- MurI, Glutamate racemase (COG0796; EC 5.1.1.3): HMPREF0573_RS00495 (WP_013188583.1, 269 aa)
- DdlA, D-alanine-D-alanine ligase (COG1181; EC 6.3.2.4): HMPREF0573_RS05870 (WP_004009140.1, 375 aa)
- Alr, Alanine racemase (COG0787; EC 5.1.1.1): HMPREF0573_RS01400 (WP_013188702.1, 442 aa)

Pathway or system: Mureine biosynthesis.
